Organism: Fluviibacter phosphoraccumulans. Proteins placed by automatic annotation (unreviewed entries).

Member: phosphoenolpyruvate carboxykinase (GTP) (EC 4.1.1.32). Genes: pckG (ICHIAU1_01470, A0A679I713)
  oxaloacetate + GTP = phosphoenolpyruvate + GDP + CO2 [RHEA:10388]
Member: pyruvate, water dikinase (EC 2.7.9.2). Genes: ppsA (ICHIAU1_18570, A0A679I597)
  pyruvate + ATP + H2O = phosphoenolpyruvate + AMP + phosphate + 2 H(+) [RHEA:11364]
Member: glucose-6-phosphate isomerase (EC 5.3.1.9). Genes: pgi (ICHIAU1_09020, A0A679I711)
  alpha-D-glucose 6-phosphate = beta-D-fructose 6-phosphate [RHEA:11816]
Member: triose-phosphate isomerase (EC 5.3.1.1). Genes: tpiA (ICHIAU1_12490, A0A679I868)
  D-glyceraldehyde 3-phosphate = dihydroxyacetone phosphate [RHEA:18585]

Pathway: gluconeogenesis (carbohydrate biosynthesis) in Fluviibacter phosphoraccumulans.
